Organism: Nocardioides pocheonensis. Proteins placed by automatic annotation (unreviewed entries).

Sub-pathway: L-valine from pyruvate
Step 1 of 4: acetolactate synthase (EC 2.2.1.6). Genes: ilvN (EFL26_06035, A0A3N0GTF3), EFL26_06030 (A0A3N0GUD1)
  2 pyruvate + H(+) = (2S)-2-acetolactate + CO2 [RHEA:25249]
Step 3 of 4: dihydroxy-acid dehydratase (EC 4.2.1.9). Genes: ilvD (EFL26_06000, A0A3N0GU85)
  (2R,3R)-2,3-dihydroxy-3-methylpentanoate = (S)-3-methyl-2-oxopentanoate + H2O [RHEA:27694]
  (2R)-2,3-dihydroxy-3-methylbutanoate = 3-methyl-2-oxobutanoate + H2O [RHEA:24809]
Step 4 of 4: branched-chain-amino-acid transaminase (EC 2.6.1.42). Genes: EFL26_06115 (A0A3N0GUA8)
  L-isoleucine + 2-oxoglutarate = (S)-3-methyl-2-oxopentanoate + L-glutamate [RHEA:24801]
  L-valine + 2-oxoglutarate = 3-methyl-2-oxobutanoate + L-glutamate [RHEA:24813]
  L-leucine + 2-oxoglutarate = 4-methyl-2-oxopentanoate + L-glutamate [RHEA:18321]

Not placed at a step:
Other members. Genes: EFL26_06040 (A0A3N0GUL6), EFL26_05840 (A0A3N0GVP5)

Pathway: L-valine biosynthesis (amino-acid biosynthesis) in Nocardioides pocheonensis.
